# Valine, leucine and isoleucine degradation - Mycoplasma feriruminatoris
KEGG pathway mfer00280
Organism: Mycoplasma feriruminatoris (Prokaryotes > Bacteria > Mycoplasmatota > Mycoplasma)
The steps and any description are KEGG's general ones. This genome's genes are matched to them by orthology.
Class: Metabolism > Amino acid metabolism

## Reactions
- Enzyme N6-(dihydrolipoyl)lysine => Enzyme N6-(lipoyl)lysine. Enzyme N6-(dihydrolipoyl)lysine + NAD+ <=> Enzyme N6-(lipoyl)lysine + NADH + H+ (R07618, EC 1.8.1.4). Catalysed by dihydrolipoyl dehydrogenase: D500_00411, lpdA (D500_00677).
